# Spliceosome - Varroa destructor (honeybee mite)
KEGG pathway vde03040
Organism: Varroa destructor (honeybee mite) (Eukaryotes > Animals > other Arthropods > Chelicerates)
Projected from a reference pathway through KEGG orthologs, so not all of it need apply to this organism.
Class: Genetic Information Processing > Transcription

After transcription, eukaryotic mRNA precursors contain protein-coding exons and noncoding introns. In the following splicing, introns are excised and exons are joined by a macromolecular complex, the spliceosome. The standard spliceosome is made up of five small nuclear ribonucleoproteins (snRNPs), U1, U2, U4, U5, and U6 snRNPs, and several spliceosome-associated proteins (SAPs). Spliceosomes are not a simple stable complex, but a dynamic family of particles that assemble on the mRNA precursor and help fold it into a conformation that allows transesterification to proceed. Various spliceosome forms (e.g. A-, B- and C-complexes) have been identified.

Genes
  Prp5 (111243848): probable ATP-dependent RNA helicase DDX46 [K12811; EC 5.6.2.7]
  Hel25E (111243436): spliceosome RNA helicase DDX39B-like [K12812; EC 5.6.2.7]
  l(2)37Cb (111253488): putative pre-mRNA-splicing factor ATP-dependent RNA helicase DHX16 [K12813; EC 5.6.2.6]
  Prp16 (111243778): pre-mRNA-splicing factor ATP-dependent RNA helicase PRP16-like [K12815; EC 5.6.2.6]
  111250411: pre-mRNA-processing factor 17-like isoform X1 [K12816]
  Prp18 (111244502): pre-mRNA-splicing factor 18-like [K12817]
  pea (111243850): ATP-dependent RNA helicase DHX8-like [K12818; EC 5.6.2.6]
  Slu7 (111253911): pre-mRNA-splicing factor SLU7-like [K12819]
  Dhx15 (111254815): putative pre-mRNA-splicing factor ATP-dependent RNA helicase PRP1 isoform X1 [K12820; EC 5.6.2.6]
  SmD1 (111253984): probable small nuclear ribonucleoprotein Sm D1 [K11087]
  SmD2 (111247058): small nuclear ribonucleoprotein Sm D2-like [K11096]
  SmD3 (111247841): small nuclear ribonucleoprotein Sm D3-like [K11088]
  SmF (111253647): small nuclear ribonucleoprotein F [K11098]
  SNRPG (111247814): probable small nuclear ribonucleoprotein G [K11099]
  111247578: U1 small nuclear ribonucleoprotein 70 kDa-like [K11093]
  snRNP-U1-C (111247452): U1 small nuclear ribonucleoprotein C-like [K11095]
  Prp40 (111248471): pre-mRNA-processing factor 40 homolog B-like isoform X1 [K12821]
  111253249: RNA-binding protein 25-like isoform X1 [K12822]
  111252490: probable ATP-dependent RNA helicase DDX5 isoform X1 [K12823; EC 5.6.2.7]
  111245571: ATP-dependent RNA helicase dbp2-like [K12823; EC 5.6.2.7]
  111255519: DEAD-box ATP-dependent RNA helicase 20-like [K12823; EC 5.6.2.7]
  111251347: transcription elongation regulator 1-like isoform X1 [K12824]
  111246292: RNA-binding protein cabeza-like isoform X1 [K13098]
  111249746: U2 small nuclear ribonucleoprotein A'-like [K11092]
  snf (111255495): U1 small nuclear ribonucleoprotein A-like [K11094]
  Sf3a1 (111248149): splicing factor 3A subunit 1-like [K12825]
  Sf3a2 (111254583): splicing factor 3A subunit 2-like [K12826]
  noi (111244184): splicing factor 3A subunit 3-like isoform X1 [K12827]
  Sf3b1 (111244585): splicing factor 3B subunit 1-like isoform X1 [K12828]
  Sf3b2 (111251446): splicing factor 3B subunit 2-like isoform X1 [K12829]
  Sf3b3 (111250468): splicing factor 3B subunit 3-like [K12830]
  Spx (111243753): splicing factor 3B subunit 4-like [K12831]
  Sf3b6 (111252629): splicing factor 3B subunit 6-like protein [K12833]
  Phf5a (111246913): PHD finger-like domain-containing protein 5A [K12834]
  111251726: ATP-dependent RNA helicase DDX42-like isoform X1 [K12835; EC 5.6.2.7]
  U2af38 (111244954): splicing factor U2AF 26 kDa subunit-like isoform X1 [K12836]
  U2af50 (111255324): splicing factor U2AF 50 kDa subunit-like [K12837]
  111252730: poly(U)-binding-splicing factor PUF60-like isoform X1 [K12838]
  111249519: poly(U)-binding-splicing factor PUF60-like isoform X1 [K12838]
  Spf30 (111250925): survival of motor neuron-related-splicing factor 30-like [K12839]
  111255372: uncharacterized protein LOC111255372 isoform X1 [K12840]
  scaf6 (111244407): calcium homeostasis endoplasmic reticulum protein-like isoform X1 [K12841]
  111254651: U2 snRNP-associated SURP motif-containing protein-like [K12842]
  LSm3 (111255556): U6 snRNA-associated Sm-like protein LSm3 [K12622]
  111244388: U6 snRNA-associated Sm-like protein LSm4 [K12623]
  111254187: U6 snRNA-associated Sm-like protein LSm5 [K12624]
  111253995: U6 snRNA-associated Sm-like protein LSm6 [K12625]
  LSm7 (111252297): U6 snRNA-associated Sm-like protein LSm7 [K12626]
  Prp3 (111243186): U4/U6 small nuclear ribonucleoprotein Prp3-like isoform X1 [K12843]
  U4-U6-60K (111250163): U4/U6 small nuclear ribonucleoprotein Prp4-like [K12662]
  111250216: peptidyl-prolyl cis-trans isomerase H-like [K09567; EC 5.2.1.8]
  Prp31 (111251709): U4/U6 small nuclear ribonucleoprotein Prp31-like isoform X1 [K12844]
  hoip (111243187): 13 kDa ribonucleoprotein-associated protein-like [K12845]
  ytr (111248469): U4/U6.U5 small nuclear ribonucleoprotein 27 kDa protein-like [K12846]
  Usp39 (111247088): U4/U6.U5 tri-snRNP-associated protein 2-like isoform X1 [K12847]
  111250855: U4/U6.U5 tri-snRNP-associated protein 1-like [K11984]
  Prp38 (111245411): pre-mRNA-splicing factor 38A-like [K12849]
  111250100: pre-mRNA-splicing factor 38B-like isoform X1 [K12850]
  111251035: 116 kDa U5 small nuclear ribonucleoprotein component-like [K12852]
  Brr2 (111253964): U5 small nuclear ribonucleoprotein 200 kDa helicase-like [K12854; EC 5.6.2.6]
  Prp6 (111251978): pre-mRNA-processing factor 6-like [K12855]
  Prp8 (111243912): pre-mRNA-processing-splicing factor 8 isoform X1 [K12856]
  111246952: U5 small nuclear ribonucleoprotein 40 kDa protein-like [K12857]
  111252706: probable ATP-dependent RNA helicase DDX23 [K12858; EC 5.6.2.7]
  Dim1 (111255427): dnaJ homolog subfamily C member 24 isoform X1 [K12859]
  Prp19 (111252111): pre-mRNA-processing factor 19-like [K10599; EC 2.3.2.27]
  Cdc5 (111243738): cell division cycle 5-like protein [K12860]
  BCAS2 (111250048): pre-mRNA-splicing factor SPF27-like [K12861]
  Tango4 (111242826): pleiotropic regulator 1-like [K12862]
  c12.1 (111249934): protein CWC15 homolog [K12863]
  111249406: beta-catenin-like protein 1 [K12864]
  111243509: heat shock 70 kDa protein 1-like [K03283]
  111243538: heat shock 70 kDa protein 1-like [K03283]
  111251692: heat shock 70 kDa protein cognate 4-like [K03283]
  Hsc70-4 (111252303): heat shock 70 kDa protein cognate 4 [K03283]
  111252954: heat shock 70 kDa protein-like [K03283]
  111245946: heat shock 70 kDa protein cognate 2-like [K03283]
  111255116: heat shock cognate 71 kDa protein-like [K03283]
  111242998: heat shock 70 kDa protein II-like [K03283]
  111243058: heat shock-related 70 kDa protein 2-like [K03283]
  111243060: heat shock cognate 71 kDa protein-like [K03283]
  111250884: heat shock cognate 71 kDa protein-like [K03283]
  111243059: LOW QUALITY PROTEIN: heat shock cognate 71 kDa protein-like [K03283]
  PQBP1 (111252710): polyglutamine-binding protein 1-like [K12865]
  111246956: WW domain-binding protein 11-like [K12866]
  Bx42 (111255276): SNW domain-containing protein 1-like isoform X1 [K06063]
  fand (111253011): pre-mRNA-splicing factor SYF1-like isoform X1 [K12867]
  111251616: pre-mRNA-splicing factor SYF2-like [K12868]
  crn (111246784): crooked neck-like protein 1 [K12869]
  111245361: pre-mRNA-splicing factor ISY1 homolog [K12870]
  Cypl (111251797): peptidyl-prolyl cis-trans isomerase-like 1 [K12733; EC 5.2.1.8]
  cyp33 (111253634): peptidyl-prolyl cis-trans isomerase-like [K09564; EC 5.2.1.8]
  111243902: coiled-coil domain-containing protein 12-like [K12871]
  111248995: pre-mRNA-splicing factor RBM22-like [K12872]
  l(1)10Bb (111244484): protein BUD31 homolog [K12873]
  111248277: intron-binding protein aquarius-like [K12874]
  111252813: apoptotic chromatin condensation inducer in the nucleus-like [K12875]
  111245239: eukaryotic initiation factor 4A-III isoform X1 [K13025; EC 5.6.2.7]
  tsu (111254080): RNA-binding protein 8A-like [K12876]
  mago (111249040): protein mago nashi homolog [K12877]
  Hpr1 (111246669): THO complex subunit 1-like [K12878]
  tho2 (111243519): THO complex subunit 2-like [K12879]
  tex (111251920): THO complex subunit 3-like isoform X1 [K12880]
  Ref1 (111245901): THO complex subunit 4-like [K12881]
  Cbp80 (111251110): nuclear cap-binding protein subunit 1-like [K12882]
  Cbp20 (111245019): nuclear cap-binding protein subunit 2-like isoform X1 [K12883]
  111244454: heterogeneous nuclear ribonucleoprotein K-like [K12886]
  SF2 (111253134): serine/arginine-rich splicing factor 1A-like isoform X1 [K12890]
  111252542: serine/arginine-rich splicing factor 2-like [K12891]
  111252681: serine/arginine-rich splicing factor 2-like [K12891]
  111246801: serine/arginine-rich splicing factor 2-like [K12891]
  111248402: serine/arginine-rich splicing factor 3-like isoform X1 [K12892]
  111254168: serine/arginine-rich splicing factor 5-like isoform X1 [K12893]
  111248611: serine/arginine-rich splicing factor 6-like [K12893]
  tra2 (111250668): transformer-2 protein homolog alpha-like [K12897]
  111250613: serine/arginine-rich splicing factor 10-like isoform X1 [K12900]
